Pathway: Fructose and mannose metabolism - Dermacoccus abyssi
KEGG pathway day00051
Organism: Dermacoccus abyssi (Prokaryotes > Bacteria > Actinomycetota > Dermacoccus)
Projected from a reference pathway through KEGG orthologs, so not all of it need apply to this organism.
Class: Metabolism > Carbohydrate metabolism

## GDP-Man biosynthesis, Fru-6P => GDP-Man (module M01000, complete in this genome)
Step 1: D-Fructose 6-phosphate <=> D-Mannose 6-phosphate. D-Mannose 6-phosphate <=> D-Fructose 6-phosphate (R00772, EC 5.3.1.8). Catalysed by mannose-6-phosphate isomerase: manA (FV141_11050); glucose/mannose-6-phosphate isomerase: FV141_09295.
Step 2: D-Mannose 6-phosphate <=> D-Mannose 1-phosphate (R01818, EC 5.4.2.8). Catalysed by phosphomannomutase: FV141_09645, FV141_09315.
Step 3: D-Mannose 1-phosphate => GDP-mannose. GTP + D-Mannose 1-phosphate <=> Diphosphate + GDP-mannose (R00885, EC 2.7.7.13). Catalysed by mannose-1-phosphate guanylyltransferase: FV141_07295; mannose-1-phosphate guanylyltransferase: FV141_09750.

## Further reactions
D-Fructose => D-Fructose 6-phosphate. ATP + D-Fructose <=> ADP + D-Fructose 6-phosphate (R00760, EC 2.7.1.4). Catalysed by fructokinase: FV141_03425.
D-Fructose 6-phosphate => D-Fructose 1,6-bisphosphate. ATP + D-Fructose 6-phosphate <=> ADP + D-Fructose 1,6-bisphosphate (R00756, EC 2.7.1.11). Catalysed by ATP-dependent phosphofructokinase / diphosphate-dependent phosphofructokinase: FV141_02130.
D-Fructose 1,6-bisphosphate => D-Fructose 6-phosphate. D-Fructose 1,6-bisphosphate + H2O <=> D-Fructose 6-phosphate + Orthophosphate (R00762, EC 3.1.3.11). Catalysed by fructose-1,6-bisphosphatase II: glpX (FV141_03430).
D-Fructose 6-phosphate <=> D-Fructose 1,6-bisphosphate. Diphosphate + D-Fructose 6-phosphate <=> Orthophosphate + D-Fructose 1,6-bisphosphate (R00764, EC 2.7.1.90). Catalysed by ATP-dependent phosphofructokinase / diphosphate-dependent phosphofructokinase: FV141_02130.
D-Fructose 1,6-bisphosphate <=> D-Glyceraldehyde 3-phosphate. D-Fructose 1,6-bisphosphate <=> Glycerone phosphate + D-Glyceraldehyde 3-phosphate (R01068, EC 4.1.2.13). Catalysed by fructose-bisphosphate aldolase, class II: fbaA (FV141_11580).
D-Glyceraldehyde 3-phosphate <=> Glycerone phosphate (R01015, EC 5.3.1.1). Catalysed by triosephosphate isomerase (TIM): FV141_07010.
D-Fructose 1-phosphate <=> Glycerone phosphate + D-Glyceraldehyde (R02568, EC 4.1.2.13). Catalysed by fructose-bisphosphate aldolase, class II: fbaA.
D-Sorbitol <=> D-Fructose. D-Sorbitol + NAD+ <=> D-Fructose + NADH + H+ (R00875, EC 1.1.1.14). Catalysed by L-iditol 2-dehydrogenase: FV141_07870.
D-Sorbitol => alpha-D-Glucose. D-Sorbitol + Oxygen <=> alpha-D-Glucose + Hydrogen peroxide (R11620, EC 1.1.3.41). Catalysed by alditol oxidase: FV141_00960.
D-Allose 6-phosphate <=> D-Allulose 6-phosphate (R09030, EC 5.3.1.6). Catalysed by ribose 5-phosphate isomerase B: FV141_00330, FV141_04705.
Mannitol <=> D-Fructose. Mannitol + NAD+ <=> D-Fructose + NADH + H+ (R00868, EC 1.1.1.67). Catalysed by mannitol 2-dehydrogenase: FV141_07875.
D-Mannitol 1-phosphate <=> Mannitol. D-Mannitol 1-phosphate + H2O <=> Mannitol + Orthophosphate (R02167, EC 3.1.3.22). Catalysed by mannitol-1-/sugar-/sorbitol-6-phosphatase: FV141_03630.

## Modules complete in this genome
GDP-Man biosynthesis, Fru-6P => GDP-Man (M01000)
